One subsystem of kma (Kluyveromyces_marxianus-GEM), a genome-scale metabolic model of Kluyveromyces marxianus: 173 reactions and 145 genes (part 1 of 3).

- H+ [extracellular] + NH3 [extracellular] ⇌ H+ [cytoplasm] + NH3 [cytoplasm]. T00009 C7 (1.0NH3(EXTR)+1.0H+(EXTR)<=>1.0NH3(CYTO)+1.0H+(CYTO)), encoded by MEP2_KLMA_20766 or MEP3_KLMA_70289.
- D-xylose [extracellular] + H+ [extracellular] ⇌ D-xylose [cytoplasm] + H+ [cytoplasm]. T00132 C7 (1.0D-Xylose(EXTR)+1.0H+(EXTR)<=>1.0D-Xylose(CYTO)+1.0H+(CYTO)), encoded by HGT1_KLMA_10545 or HGT1_KLMA_10546 or HGT1_KLMA_10547 or HGT1_KLMA_50032 or HXT14_KLMA_80389 or HXT15_KLMA_70003 or ITR2_KLMA_80273 or KHT2_KLMA_50360 or KHT2_KLMA_50361 or KHT2_KLMA_50362 or KLMA_20402 or KLMA_20580 or KLMA_70050 or LAC12_KLMA_20830 or LAC12_KLMA_30010 or LAC12_KLMA_30728 or LAC12_KLMA_80005 or PLT5_KLMA_20638 or RAG1_KLMA_50363 or RAG1_KLMA_50364 or SNF3_KLMA_60507 or STL1_KLMA_30607 or STL1_KLMA_60180 or ywtG_KLMA_70145 or ywtG_KLMA_80101.
- D-galactose [extracellular] + H+ [extracellular] ⇌ D-galactose [cytoplasm] + H+ [cytoplasm]. T00133 9 0 C7 (1.0D-Galactose(EXTR)+1.0H+(EXTR)<=>1.0D-Galactose(CYTO)+1.0H+(CYTO)), encoded by HGT1_KLMA_10545 or HGT1_KLMA_10546 or HGT1_KLMA_10547 or HGT1_KLMA_50032 or HXT14_KLMA_80389 or HXT15_KLMA_70003 or ITR2_KLMA_80273 or KHT2_KLMA_50360 or KHT2_KLMA_50361 or KHT2_KLMA_50362 or KLMA_20402 or KLMA_20580 or KLMA_70050 or LAC12_KLMA_20830 or LAC12_KLMA_30010 or LAC12_KLMA_30728 or LAC12_KLMA_80005 or PLT5_KLMA_20638 or RAG1_KLMA_50363 or RAG1_KLMA_50364 or SNF3_KLMA_60507 or STL1_KLMA_30607 or STL1_KLMA_60180 or ywtG_KLMA_70145 or ywtG_KLMA_80101.
- H+ [extracellular] + trehalose [extracellular] ⇌ H+ [cytoplasm] + trehalose [cytoplasm]. T00142 C7 (1.0alpha,alpha-Trehalose(EXTR)+1.0H+(EXTR)<=>1.0alpha,alpha-Trehalose(CYTO)+1.0H+(CYTO)), encoded by HGT1_KLMA_10545 or HGT1_KLMA_10546 or HGT1_KLMA_10547 or HGT1_KLMA_50032 or HXT14_KLMA_80389 or HXT15_KLMA_70003 or KHT2_KLMA_50360 or KHT2_KLMA_50361 or KHT2_KLMA_50362 or KLMA_20580 or PLT5_KLMA_20638 or RAG1_KLMA_50363 or RAG1_KLMA_50364 or SNF3_KLMA_60507 or ywtG_KLMA_80101.
- alpha-D-glucose [extracellular] + H+ [extracellular] ⇌ alpha-D-glucose [cytoplasm] + H+ [cytoplasm]. T00143 11 0 C7 (1.0alpha-D-Glucose(EXTR)+1.0H+(EXTR)<=>1.0alpha-D-Glucose(CYTO)+1.0H+(CYTO)), encoded by HGT1_KLMA_10545 or HGT1_KLMA_10546 or HGT1_KLMA_10547 or HGT1_KLMA_50032 or HXT14_KLMA_80389 or HXT15_KLMA_70003 or ITR2_KLMA_80273 or KHT2_KLMA_50360 or KHT2_KLMA_50361 or KHT2_KLMA_50362 or KLMA_20402 or KLMA_20580 or KLMA_70050 or LAC12_KLMA_20830 or LAC12_KLMA_30010 or LAC12_KLMA_30728 or LAC12_KLMA_80005 or PLT5_KLMA_20638 or RAG1_KLMA_50363 or RAG1_KLMA_50364 or SNF3_KLMA_60507 or STL1_KLMA_30607 or STL1_KLMA_60180 or ywtG_KLMA_70145 or ywtG_KLMA_80101.
- beta-D-glucose [extracellular] + H+ [extracellular] ⇌ beta-D-glucose [cytoplasm] + H+ [cytoplasm]. T00143 12 0 C7 (1.0beta-D-Glucose(EXTR)+1.0H+(EXTR)<=>1.0beta-D-Glucose(CYTO)+1.0H+(CYTO)), encoded by HGT1_KLMA_10545 or HGT1_KLMA_10546 or HGT1_KLMA_10547 or HGT1_KLMA_50032 or HXT14_KLMA_80389 or HXT15_KLMA_70003 or ITR2_KLMA_80273 or KHT2_KLMA_50360 or KHT2_KLMA_50361 or KHT2_KLMA_50362 or KLMA_20402 or KLMA_20580 or KLMA_70050 or LAC12_KLMA_20830 or LAC12_KLMA_30010 or LAC12_KLMA_30728 or LAC12_KLMA_80005 or PLT5_KLMA_20638 or RAG1_KLMA_50363 or RAG1_KLMA_50364 or SNF3_KLMA_60507 or STL1_KLMA_30607 or STL1_KLMA_60180 or ywtG_KLMA_70145 or ywtG_KLMA_80101.
- D-glucose [extracellular] + H+ [extracellular] ⇌ D-glucose [cytoplasm] + H+ [cytoplasm]. T00143 C7 (1.0D-Glucose(EXTR)+1.0H+(EXTR)<=>1.0D-Glucose(CYTO)+1.0H+(CYTO)), encoded by HGT1_KLMA_10545 or HGT1_KLMA_10546 or HGT1_KLMA_10547 or HGT1_KLMA_50032 or HXT14_KLMA_80389 or HXT15_KLMA_70003 or ITR2_KLMA_80273 or KHT2_KLMA_50360 or KHT2_KLMA_50361 or KHT2_KLMA_50362 or KLMA_20402 or KLMA_20580 or KLMA_70050 or LAC12_KLMA_20830 or LAC12_KLMA_30010 or LAC12_KLMA_30728 or LAC12_KLMA_80005 or PLT5_KLMA_20638 or RAG1_KLMA_50363 or RAG1_KLMA_50364 or SNF3_KLMA_60507 or STL1_KLMA_30607 or STL1_KLMA_60180 or ywtG_KLMA_70145 or ywtG_KLMA_80101.
- H+ [extracellular] + sucrose [extracellular] ⇌ H+ [cytoplasm] + sucrose [cytoplasm]. T00147 C7 (1.0Sucrose(EXTR)+1.0H+(EXTR)<=>1.0Sucrose(CYTO)+1.0H+(CYTO)), encoded by HGT1_KLMA_10545 or HGT1_KLMA_10546 or HGT1_KLMA_10547 or HGT1_KLMA_50032 or HXT14_KLMA_80389 or HXT15_KLMA_70003 or ITR2_KLMA_80273 or KHT2_KLMA_50360 or KHT2_KLMA_50361 or KHT2_KLMA_50362 or KLMA_20580 or PLT5_KLMA_20638 or RAG1_KLMA_50363 or RAG1_KLMA_50364 or SNF3_KLMA_60507 or ywtG_KLMA_80101.
- D-fructose [extracellular] + H+ [extracellular] ⇌ D-fructose [cytoplasm] + H+ [cytoplasm]. T00154 10 0 C7 (1.0D-Fructose(EXTR)+1.0H+(EXTR)<=>1.0D-Fructose(CYTO)+1.0H+(CYTO)), encoded by HGT1_KLMA_10545 or HGT1_KLMA_10546 or HGT1_KLMA_10547 or HGT1_KLMA_50032 or HXT14_KLMA_80389 or HXT15_KLMA_70003 or ITR2_KLMA_80273 or KHT2_KLMA_50360 or KHT2_KLMA_50361 or KHT2_KLMA_50362 or KLMA_20402 or KLMA_20580 or KLMA_70050 or LAC12_KLMA_20830 or LAC12_KLMA_30010 or LAC12_KLMA_30728 or LAC12_KLMA_80005 or PLT5_KLMA_20638 or RAG1_KLMA_50363 or RAG1_KLMA_50364 or SNF3_KLMA_60507 or STL1_KLMA_30607 or STL1_KLMA_60180 or ywtG_KLMA_70145 or ywtG_KLMA_80101.
- D-fructose [extracellular] + urate [cytoplasm] ⇌ D-fructose [cytoplasm] + urate [extracellular]. T00239 10 0 C7 (1.0D-Fructose(EXTR)+1.0Urate(CYTO)<=>1.0D-Fructose(CYTO)+1.0Urate(EXTR)), encoded by HGT1_KLMA_10545 or HGT1_KLMA_10546 or HGT1_KLMA_10547 or HGT1_KLMA_50032 or HXT14_KLMA_80389 or ITR2_KLMA_80273 or KHT2_KLMA_50360 or KHT2_KLMA_50361 or KHT2_KLMA_50362 or KLMA_20402 or KLMA_20580 or RAG1_KLMA_50363 or RAG1_KLMA_50364 or STL1_KLMA_30607 or STL1_KLMA_60180 or ywtG_KLMA_70145.
- beta-D-fructose [extracellular] + urate [cytoplasm] ⇌ beta-D-fructose [cytoplasm] + urate [extracellular]. T00239 6 0 C7 (1.0beta-D-Fructose(EXTR)+1.0Urate(CYTO)<=>1.0beta-D-Fructose(CYTO)+1.0Urate(EXTR)), encoded by HGT1_KLMA_10545 or HGT1_KLMA_10546 or HGT1_KLMA_10547 or HGT1_KLMA_50032 or HXT14_KLMA_80389 or ITR2_KLMA_80273 or KHT2_KLMA_50360 or KHT2_KLMA_50361 or KHT2_KLMA_50362 or KLMA_20402 or KLMA_20580 or RAG1_KLMA_50363 or RAG1_KLMA_50364 or STL1_KLMA_30607 or STL1_KLMA_60180 or ywtG_KLMA_70145.
- H+ [extracellular] + urate [extracellular] → H+ [cytoplasm] + urate [cytoplasm]. T01667 C7 (1.0Urate(EXTR)+1.0H+(EXTR)=>1.0Urate(CYTO)+1.0H+(CYTO)), encoded by uapC_KLMA_20462.
- beta-D-fructose [extracellular] + H+ [extracellular] ⇌ beta-D-fructose [cytoplasm] + H+ [cytoplasm]. T00154 6 0 C7 (1.0beta-D-Fructose(EXTR)+1.0H+(EXTR)<=>1.0beta-D-Fructose(CYTO)+1.0H+(CYTO)), encoded by HGT1_KLMA_10545 or HGT1_KLMA_10546 or HGT1_KLMA_10547 or HGT1_KLMA_50032 or HXT14_KLMA_80389 or HXT15_KLMA_70003 or ITR2_KLMA_80273 or KHT2_KLMA_50360 or KHT2_KLMA_50361 or KHT2_KLMA_50362 or KLMA_20402 or KLMA_20580 or KLMA_70050 or LAC12_KLMA_20830 or LAC12_KLMA_30010 or LAC12_KLMA_30728 or LAC12_KLMA_80005 or PLT5_KLMA_20638 or RAG1_KLMA_50363 or RAG1_KLMA_50364 or SNF3_KLMA_60507 or STL1_KLMA_30607 or STL1_KLMA_60180 or ywtG_KLMA_70145 or ywtG_KLMA_80101.
- D-mannose [extracellular] + H+ [extracellular] ⇌ D-mannose [cytoplasm] + H+ [cytoplasm]. T00156 C7 (1.0D-Mannose(EXTR)+1.0H+(EXTR)<=>1.0D-Mannose(CYTO)+1.0H+(CYTO)), encoded by HGT1_KLMA_10545 or HGT1_KLMA_10546 or HGT1_KLMA_10547 or HGT1_KLMA_50032 or HXT14_KLMA_80389 or HXT15_KLMA_70003 or ITR2_KLMA_80273 or KHT2_KLMA_50360 or KHT2_KLMA_50361 or KHT2_KLMA_50362 or KLMA_20402 or KLMA_20580 or KLMA_70050 or LAC12_KLMA_20830 or LAC12_KLMA_30010 or LAC12_KLMA_30728 or LAC12_KLMA_80005 or PLT5_KLMA_20638 or RAG1_KLMA_50363 or RAG1_KLMA_50364 or SNF3_KLMA_60507 or STL1_KLMA_30607 or STL1_KLMA_60180 or ywtG_KLMA_70145 or ywtG_KLMA_80101.
- D-arabinose [extracellular] + H+ [extracellular] ⇌ D-arabinose [cytoplasm] + H+ [cytoplasm]. T00160 C7 (1.0D-Arabinose(EXTR)+1.0H+(EXTR)<=>1.0D-Arabinose(CYTO)+1.0H+(CYTO)), encoded by HGT1_KLMA_10545 or HGT1_KLMA_10546 or HGT1_KLMA_10547 or HGT1_KLMA_50032 or HXT14_KLMA_80389 or HXT15_KLMA_70003 or ITR2_KLMA_80273 or KHT2_KLMA_50360 or KHT2_KLMA_50361 or KHT2_KLMA_50362 or KLMA_20402 or KLMA_20580 or KLMA_70050 or LAC12_KLMA_20830 or LAC12_KLMA_30010 or LAC12_KLMA_30728 or LAC12_KLMA_80005 or PLT5_KLMA_20638 or RAG1_KLMA_50363 or RAG1_KLMA_50364 or SNF3_KLMA_60507 or STL1_KLMA_30607 or STL1_KLMA_60180 or ywtG_KLMA_70145 or ywtG_KLMA_80101.
- H+ [extracellular] + myo-inositol [extracellular] ⇌ H+ [cytoplasm] + myo-inositol [cytoplasm]. T00162 C7 (1.0myo-Inositol(EXTR)+1.0H+(EXTR)<=>1.0myo-Inositol(CYTO)+1.0H+(CYTO)), encoded by ALG10_KLMA_60055 or HGT1_KLMA_10545 or HGT1_KLMA_10546 or HGT1_KLMA_10547 or HGT1_KLMA_50032 or HXT14_KLMA_80389 or HXT15_KLMA_70003 or ITR2_KLMA_80273 or KHT2_KLMA_50360 or KHT2_KLMA_50361 or KHT2_KLMA_50362 or KLMA_20402 or KLMA_20580 or KLMA_70050 or LAC12_KLMA_20830 or LAC12_KLMA_30010 or LAC12_KLMA_30728 or LAC12_KLMA_80005 or PLT5_KLMA_20638 or RAG1_KLMA_50363 or RAG1_KLMA_50364 or SNF3_KLMA_60507 or STL1_KLMA_30607 or STL1_KLMA_60180 or ywtG_KLMA_70145 or ywtG_KLMA_80101.
- D-gluconic acid [extracellular] + H+ [extracellular] ⇌ D-gluconic acid [cytoplasm] + H+ [cytoplasm]. T00166 C7 (1.0D-Gluconicacid(EXTR)+1.0H+(EXTR)<=>1.0D-Gluconicacid(CYTO)+1.0H+(CYTO)), encoded by HGT1_KLMA_10545 or HGT1_KLMA_10546 or HGT1_KLMA_10547 or HGT1_KLMA_50032 or HXT14_KLMA_80389 or HXT15_KLMA_70003 or ITR2_KLMA_80273 or KHT2_KLMA_50360 or KHT2_KLMA_50361 or KHT2_KLMA_50362 or KLMA_20402 or KLMA_20580 or KLMA_70050 or LAC12_KLMA_20830 or LAC12_KLMA_30010 or LAC12_KLMA_30728 or LAC12_KLMA_80005 or PLT5_KLMA_20638 or RAG1_KLMA_50363 or RAG1_KLMA_50364 or SNF3_KLMA_60507 or STL1_KLMA_30607 or STL1_KLMA_60180 or ywtG_KLMA_70145 or ywtG_KLMA_80101.
- D-ribose [extracellular] + H+ [extracellular] ⇌ D-ribose [cytoplasm] + H+ [cytoplasm]. T00180 C7 (1.0D-Ribose(EXTR)+1.0H+(EXTR)<=>1.0D-Ribose(CYTO)+1.0H+(CYTO)), encoded by HGT1_KLMA_10545 or HGT1_KLMA_10546 or HGT1_KLMA_10547 or HGT1_KLMA_50032 or HXT14_KLMA_80389 or HXT15_KLMA_70003 or ITR2_KLMA_80273 or KHT2_KLMA_50360 or KHT2_KLMA_50361 or KHT2_KLMA_50362 or KLMA_20402 or KLMA_20580 or KLMA_70050 or LAC12_KLMA_20830 or LAC12_KLMA_30010 or LAC12_KLMA_30728 or LAC12_KLMA_80005 or PLT5_KLMA_20638 or RAG1_KLMA_50363 or RAG1_KLMA_50364 or SNF3_KLMA_60507 or STL1_KLMA_30607 or STL1_KLMA_60180 or ywtG_KLMA_70145 or ywtG_KLMA_80101.
- glycerol [extracellular] + H+ [extracellular] ⇌ glycerol [cytoplasm] + H+ [cytoplasm]. T00183 C7 (1.0Glycerol(EXTR)+1.0H+(EXTR)<=>1.0Glycerol(CYTO)+1.0H+(CYTO)), encoded by HGT1_KLMA_10545 or HGT1_KLMA_10546 or HGT1_KLMA_10547 or HGT1_KLMA_50032 or HXT14_KLMA_80389 or HXT15_KLMA_70003 or ITR2_KLMA_80273 or KHT2_KLMA_50360 or KHT2_KLMA_50361 or KHT2_KLMA_50362 or KLMA_20402 or KLMA_20580 or KLMA_70050 or LAC12_KLMA_20830 or LAC12_KLMA_30010 or LAC12_KLMA_30728 or LAC12_KLMA_80005 or PLT5_KLMA_20638 or RAG1_KLMA_50363 or RAG1_KLMA_50364 or SNF3_KLMA_60507 or STL1_KLMA_30607 or STL1_KLMA_60180 or ywtG_KLMA_70145 or ywtG_KLMA_80101.
- H+ [extracellular] + xylitol [extracellular] ⇌ H+ [cytoplasm] + xylitol [cytoplasm]. T00189 C7 (1.0Xylitol(EXTR)+1.0H+(EXTR)<=>1.0Xylitol(CYTO)+1.0H+(CYTO)), encoded by HGT1_KLMA_10545 or HGT1_KLMA_10546 or HGT1_KLMA_10547 or HGT1_KLMA_50032 or HXT14_KLMA_80389 or HXT15_KLMA_70003 or ITR2_KLMA_80273 or KHT2_KLMA_50360 or KHT2_KLMA_50361 or KHT2_KLMA_50362 or KLMA_20402 or KLMA_20580 or KLMA_70050 or LAC12_KLMA_20830 or LAC12_KLMA_30010 or LAC12_KLMA_30728 or LAC12_KLMA_80005 or PLT5_KLMA_20638 or RAG1_KLMA_50363 or RAG1_KLMA_50364 or SNF3_KLMA_60507 or STL1_KLMA_30607 or STL1_KLMA_60180 or ywtG_KLMA_70145 or ywtG_KLMA_80101.
- H+ [extracellular] + lactose [extracellular] ⇌ H+ [cytoplasm] + lactose [cytoplasm]. T00251 C7 (1.0Lactose(EXTR)+1.0H+(EXTR)<=>1.0Lactose(CYTO)+1.0H+(CYTO)), encoded by HGT1_KLMA_10545 or HGT1_KLMA_10546 or HGT1_KLMA_10547 or HGT1_KLMA_50032 or HXT14_KLMA_80389 or HXT15_KLMA_70003 or ITR2_KLMA_80273 or KHT2_KLMA_50360 or KHT2_KLMA_50361 or KHT2_KLMA_50362 or KLMA_20580 or LAC12_KLMA_20830 or LAC12_KLMA_30010 or LAC12_KLMA_30728 or LAC12_KLMA_80005 or PLT5_KLMA_20638 or RAG1_KLMA_50363 or RAG1_KLMA_50364 or SNF3_KLMA_60507 or STL1_KLMA_30607 or STL1_KLMA_60180 or ywtG_KLMA_70145 or ywtG_KLMA_80101.
- H+ [extracellular] + pyruvate [extracellular] ⇌ H+ [cytoplasm] + pyruvate [cytoplasm]. T00265 C7 (1.0Pyruvate(EXTR)+1.0H+(EXTR)<=>1.0Pyruvate(CYTO)+1.0H+(CYTO)), encoded by JEN1_KLMA_20258 or JEN1_KLMA_60073 or MCH2_KLMA_10295 or MCH2_KLMA_30310 or MCH2_KLMA_70459.
- H+ [cytoplasm] + pyruvate [cytoplasm] ⇌ H+ [mitochondrion] + pyruvate [mitochondrion]. T00265 C4 (1.0Pyruvate(CYTO)+1.0H+(CYTO)<=>1.0Pyruvate(MITO)+1.0H+(MITO)), encoded by FMP37_KLMA_60370.
- H+ [extracellular] + nicotinate [extracellular] ⇌ H+ [cytoplasm] + nicotinate [cytoplasm]. T00307 C7 (1.0Nicotinate(EXTR)+1.0H+(EXTR)<=>1.0Nicotinate(CYTO)+1.0H+(CYTO)), encoded by AQR1_KLMA_80174 or DAL5_KLMA_10635 or DAL5_KLMA_60414 or DTR1_KLMA_10789 or FEN2_KLMA_10370 or FEN2_KLMA_20826 or HOL1_KLMA_80071 or JEN1_KLMA_20258 or KLMA_10009 or KLMA_20284 or KLMA_30001 or KLMA_30601 or KLMA_30672 or KLMA_40006 or KLMA_50001 or KLMA_50121 or KLMA_60558 or KLMA_70001 or QDR3_KLMA_50233 or SEO1_KLMA_50332 or THI73_KLMA_80074 or TNA1_KLMA_10475 or TPO1_KLMA_40096 or TPO3_KLMA_20544 or VBA1_KLMA_20151 or YCT1_KLMA_10831 or YCT1_KLMA_40019 or fnx1_KLMA_40084 or fnx1_KLMA_50139.
- (R)-pantothenate [extracellular] + H+ [extracellular] ⇌ (R)-pantothenate [cytoplasm] + H+ [cytoplasm]. T00313 C7 (1.0Pantothenate(EXTR)+1.0H+(EXTR)<=>1.0Pantothenate(CYTO)+1.0H+(CYTO)), encoded by DAL5_KLMA_10635 or DAL5_KLMA_60414 or FEN2_KLMA_10370 or FEN2_KLMA_20826 or KLMA_20284 or KLMA_40006 or KLMA_50121 or SEO1_KLMA_50332 or THI73_KLMA_80074 or TNA1_KLMA_10475 or VHT1_KLMA_50278 or YCT1_KLMA_10831 or YCT1_KLMA_40019.
- H+ [extracellular] + L-cysteine [extracellular] ⇌ H+ [cytoplasm] + L-cysteine [cytoplasm]. T00316 C7 (1.0L-Cysteine(EXTR)+1.0H+(EXTR)<=>1.0L-Cysteine(CYTO)+1.0H+(CYTO)), encoded by BAP3_KLMA_40123 or DAL5_KLMA_10635 or DAL5_KLMA_60414 or DIP5_KLMA_60074 or FEN2_KLMA_10370 or FEN2_KLMA_20826 or GAP1_KLMA_10394 or GNP1_KLMA_10071 or HIP1_KLMA_80054 or KLMA_10009 or KLMA_20284 or KLMA_30001 or KLMA_50001 or KLMA_50121 or KLMA_60558 or KLMA_70001 or MUP1_KLMA_20366 or MUP1_KLMA_30073 or MUP3_KLMA_80416 or SAM3_KLMA_50232 or TAT2_KLMA_10532 or THI73_KLMA_80074 or TNA1_KLMA_10475 or TPO1_KLMA_40096 or YCT1_KLMA_10831 or YCT1_KLMA_40019.
- L-cysteine [extracellular] + L-glutamate [cytoplasm] ⇌ L-cysteine [cytoplasm] + L-glutamate [extracellular]. T01492 C7 (1.0L-Cysteine(EXTR)+1.0L-Glutamate(CYTO)<=>1.0L-Cysteine(CYTO)+1.0L-Glutamate(EXTR)), encoded by MUP1_KLMA_20366 or MUP1_KLMA_30073 or MUP3_KLMA_80416.
- H+ [extracellular] + L-glutamate [cytoplasm] ⇌ H+ [cytoplasm] + L-glutamate [extracellular]. T00488 C7 (1.0L-Glutamate(CYTO)+1.0H+(EXTR)<=>1.0L-Glutamate(EXTR)+1.0H+(CYTO)), encoded by AQR1_KLMA_80174 or DTR1_KLMA_10789 or MUP1_KLMA_20366 or MUP1_KLMA_30073 or MUP3_KLMA_80416 or QDR3_KLMA_50233.
- H+ [extracellular] + L-glutamate [extracellular] ⇌ H+ [cytoplasm] + L-glutamate [cytoplasm]. T01210 C7 (1.0L-Glutamate(EXTR)+1.0H+(EXTR)<=>1.0L-Glutamate(CYTO)+1.0H+(CYTO)), encoded by AAC_KLMA_70354 or AQR1_KLMA_80174 or DTR1_KLMA_10789 or HOL1_KLMA_80071 or KLMA_10009 or KLMA_30001 or KLMA_50001 or KLMA_60558 or KLMA_70001 or KLMA_80106 or OAC1_KLMA_30093 or ODC2_KLMA_20795 or PET8_KLMA_20485 or QDR3_KLMA_50233 or TPO1_KLMA_40096 or TPO3_KLMA_20544 or VBA1_KLMA_20151 or fnx1_KLMA_40084 or fnx1_KLMA_50139.
- H+ [extracellular] + L-glutamate [extracellular] → H+ [cytoplasm] + L-glutamate [cytoplasm]. T01406 C7 (1.0L-Glutamate(EXTR)+1.0H+(EXTR)=>1.0L-Glutamate(CYTO)+1.0H+(CYTO)), encoded by AGP1_KLMA_50040 or AGP2_KLMA_70214 or AVT2_KLMA_10102 or AVT6_KLMA_70152 or AVT7_KLMA_80122 or BAP3_KLMA_40123 or CAN1_KLMA_10106 or DIP5_KLMA_60074 or GAP1_KLMA_10394 or GNP1_KLMA_10071 or HIP1_KLMA_80054 or LYP1_KLMA_10107 or PUT4_KLMA_30017 or PUT4_KLMA_60221 or SAM3_KLMA_50232 or SSY1_KLMA_30352 or SSY1_KLMA_50507 or TAT2_KLMA_10532.
- H+ [cytoplasm] + histamine [extracellular] ⇌ H+ [extracellular] + histamine [cytoplasm]. T00399 C7 (1.0Histamine(EXTR)+1.0H+(CYTO)<=>1.0Histamine(CYTO)+1.0H+(EXTR)), encoded by ARN1_KLMA_10519 or ARN2_KLMA_10008 or ARN2_KLMA_10010 or ARN2_KLMA_40087 or GEX1_KLMA_40627 or KLMA_20580 or SIT1_KLMA_30276 or VBA1_KLMA_20151 or fnx1_KLMA_40084 or fnx1_KLMA_50139.
- H+ [extracellular] + L-homoserine [cytoplasm] ⇌ H+ [cytoplasm] + L-homoserine [extracellular]. T00489 C7 (1.0L-Homoserine(CYTO)+1.0H+(EXTR)<=>1.0L-Homoserine(EXTR)+1.0H+(CYTO)), encoded by AQR1_KLMA_80174 or DTR1_KLMA_10789 or QDR3_KLMA_50233.
- H+ [extracellular] + laurate [cytoplasm] ⇌ H+ [cytoplasm] + laurate [extracellular]. T00621 C7 (1.0Dodecanoicacid(CYTO)+1.0H+(EXTR)<=>1.0Dodecanoicacid(EXTR)+1.0H+(CYTO)), encoded by fnx1_KLMA_40084 or fnx1_KLMA_50139.
- H+ [extracellular] + linoleate [cytoplasm] ⇌ H+ [cytoplasm] + linoleate [extracellular]. T00622 C7 (1.0Linoleate(CYTO)+1.0H+(EXTR)<=>1.0Linoleate(EXTR)+1.0H+(CYTO)), encoded by fnx1_KLMA_40084 or fnx1_KLMA_50139.
- H+ [extracellular] + oleate [cytoplasm] ⇌ H+ [cytoplasm] + oleate [extracellular]. T00624 C7 (1.0(9Z)-Octadecenoicacid(CYTO)+1.0H+(EXTR)<=>1.0(9Z)-Octadecenoicacid(EXTR)+1.0H+(CYTO)), encoded by fnx1_KLMA_40084 or fnx1_KLMA_50139.
- H+ [extracellular] + palmitoleate [cytoplasm] ⇌ H+ [cytoplasm] + palmitoleate [extracellular]. T00625 C7 (1.0(9Z)-Hexadecenoicacid(CYTO)+1.0H+(EXTR)<=>1.0(9Z)-Hexadecenoicacid(EXTR)+1.0H+(CYTO)), encoded by fnx1_KLMA_40084 or fnx1_KLMA_50139.
- H+ [extracellular] + vitamin D2 [cytoplasm] ⇌ H+ [cytoplasm] + vitamin D2 [extracellular]. T00714 1868 0 C7 (1.0VitaminD2(CYTO)+1.0H+(EXTR)<=>1.0VitaminD2(EXTR)+1.0H+(CYTO)), encoded by AQR1_KLMA_80174 or ARN1_KLMA_10519 or ARN2_KLMA_10008 or ARN2_KLMA_10010 or ARN2_KLMA_40087 or DTR1_KLMA_10789 or GEX1_KLMA_40627 or HOL1_KLMA_80071 or KLMA_10009 or KLMA_30001 or KLMA_50001 or KLMA_50327 or KLMA_60558 or KLMA_70001 or QDR3_KLMA_50233 or SIT1_KLMA_30276 or TPO1_KLMA_40096 or TPO3_KLMA_20544 or VBA1_KLMA_20151 or fnx1_KLMA_40084 or fnx1_KLMA_50139.
- H+ [extracellular] + nitric oxide [cytoplasm] ⇌ H+ [cytoplasm] + nitric oxide [extracellular]. T00714 2393 0 C7 (1.0Nitricoxide(CYTO)+1.0H+(EXTR)<=>1.0Nitricoxide(EXTR)+1.0H+(CYTO)), encoded by AQR1_KLMA_80174 or ARN1_KLMA_10519 or ARN2_KLMA_10008 or ARN2_KLMA_10010 or ARN2_KLMA_40087 or DTR1_KLMA_10789 or GEX1_KLMA_40627 or HOL1_KLMA_80071 or KLMA_10009 or KLMA_30001 or KLMA_50001 or KLMA_50327 or KLMA_60558 or KLMA_70001 or QDR3_KLMA_50233 or SIT1_KLMA_30276 or TPO1_KLMA_40096 or TPO3_KLMA_20544 or VBA1_KLMA_20151 or fnx1_KLMA_40084 or fnx1_KLMA_50139.
- H+ [cytoplasm] + riboflavin [extracellular] → H+ [extracellular] + riboflavin [cytoplasm]. T00714 749 0 C7 (1.0Riboflavin(EXTR)+1.0H+(CYTO)=>1.0Riboflavin(CYTO)+1.0H+(EXTR)), encoded by AQR1_KLMA_80174 or ARN1_KLMA_10519 or ARN2_KLMA_10008 or ARN2_KLMA_10010 or ARN2_KLMA_40087 or DTR1_KLMA_10789 or GEX1_KLMA_40627 or HOL1_KLMA_80071 or KLMA_10009 or KLMA_30001 or KLMA_50001 or KLMA_50327 or KLMA_60558 or KLMA_70001 or QDR3_KLMA_50233 or SIT1_KLMA_30276 or TPO1_KLMA_40096 or TPO3_KLMA_20544 or VBA1_KLMA_20151 or fnx1_KLMA_40084 or fnx1_KLMA_50139.
- ethanol [cytoplasm] + H+ [extracellular] ⇌ ethanol [extracellular] + H+ [cytoplasm]. T00714 838 0 C7 (1.0H+(EXTR)+1.0Ethanol(CYTO)<=>1.0H+(CYTO)+1.0Ethanol(EXTR)), encoded by AQR1_KLMA_80174 or ARN1_KLMA_10519 or ARN2_KLMA_10008 or ARN2_KLMA_10010 or ARN2_KLMA_40087 or DTR1_KLMA_10789 or GEX1_KLMA_40627 or HOL1_KLMA_80071 or KLMA_10009 or KLMA_30001 or KLMA_50001 or KLMA_50327 or KLMA_60558 or KLMA_70001 or QDR3_KLMA_50233 or SIT1_KLMA_30276 or TPO1_KLMA_40096 or TPO3_KLMA_20544 or VBA1_KLMA_20151 or fnx1_KLMA_40084 or fnx1_KLMA_50139.
- acetate [cytoplasm] + H+ [extracellular] ⇌ acetate [extracellular] + H+ [cytoplasm]. T00715 C7 (1.0Acetate(CYTO)+1.0H+(EXTR)<=>1.0Acetate(EXTR)+1.0H+(CYTO)), encoded by ARN1_KLMA_10519 or ARN2_KLMA_10008 or ARN2_KLMA_10010 or ARN2_KLMA_40087 or GEX1_KLMA_40627 or SIT1_KLMA_30276 or VBA1_KLMA_20151 or fnx1_KLMA_40084 or fnx1_KLMA_50139.
- 5-amino-4-imidazolecarboxyamide [cytoplasm] + H+ [extracellular] ⇌ 5-amino-4-imidazolecarboxyamide [extracellular] + H+ [cytoplasm]. T00716 350 0 C7 (1.05-Amino-4-imidazolecarboxyamide(CYTO)+1.0H+(EXTR)<=>1.05-Amino-4-imidazolecarboxyamide(EXTR)+1.0H+(CYTO)), encoded by ARN1_KLMA_10519 or ARN2_KLMA_10008 or ARN2_KLMA_10010 or ARN2_KLMA_40087 or GEX1_KLMA_40627 or SIT1_KLMA_30276 or VBA1_KLMA_20151 or fnx1_KLMA_40084 or fnx1_KLMA_50139.
- H+ [extracellular] + L-proline [extracellular] ⇌ H+ [cytoplasm] + L-proline [cytoplasm]. T00788 1 0 C7 (1.0L-Proline(EXTR)+1.0H+(EXTR)<=>1.0L-Proline(CYTO)+1.0H+(CYTO)), encoded by JEN1_KLMA_20258 or JEN1_KLMA_60073.
- H+ [cytoplasm] + L-proline [extracellular] ⇌ H+ [extracellular] + L-proline [cytoplasm]. T01530 C7 (1.0L-Proline(EXTR)+1.0H+(CYTO)<=>1.0L-Proline(CYTO)+1.0H+(EXTR)), encoded by AQR1_KLMA_80174 or BAP3_KLMA_40123 or DIP5_KLMA_60074 or DTR1_KLMA_10789 or GAP1_KLMA_10394 or GNP1_KLMA_10071 or HIP1_KLMA_80054 or HOL1_KLMA_80071 or KLMA_10009 or KLMA_30001 or KLMA_50001 or KLMA_60558 or KLMA_70001 or MUP1_KLMA_20366 or MUP1_KLMA_30073 or QDR3_KLMA_50233 or SAM3_KLMA_50232 or TAT2_KLMA_10532 or TPO1_KLMA_40096 or TPO3_KLMA_20544 or VBA1_KLMA_20151 or fnx1_KLMA_40084 or fnx1_KLMA_50139.
- D-proline [extracellular] + H+ [extracellular] ⇌ D-proline [cytoplasm] + H+ [cytoplasm]. T00788 2 0 C7 (1.0D-Proline(EXTR)+1.0H+(EXTR)<=>1.0D-Proline(CYTO)+1.0H+(CYTO)), encoded by JEN1_KLMA_20258 or JEN1_KLMA_60073.
- H+ [extracellular] + phosphate [extracellular] ⇌ H+ [cytoplasm] + phosphate [cytoplasm]. T00823 C7 (1.0Orthophosphate(EXTR)+1.0H+(EXTR)<=>1.0Orthophosphate(CYTO)+1.0H+(CYTO)), encoded by HXT14_KLMA_80389 or ITR2_KLMA_80273 or KHT2_KLMA_50360 or KHT2_KLMA_50361 or KHT2_KLMA_50362 or KLMA_30601 or KLMA_30672 or RAG1_KLMA_50363 or ywtG_KLMA_70145.
- citrate [extracellular] + H+ [extracellular] → citrate [cytoplasm] + H+ [cytoplasm]. T00839 C7 (1.0Citrate(EXTR)+1.0H+(EXTR)=>1.0Citrate(CYTO)+1.0H+(CYTO)), encoded by FSF1_KLMA_40419.
- citrate [extracellular] + H+ [cytoplasm] ⇌ citrate [cytoplasm] + H+ [extracellular]. T01267 C9 (1.0Citrate(EXTR)+1.0H+(CYTO)<=>1.0Citrate(CYTO)+1.0H+(EXTR)), encoded by AAC_KLMA_70354 or FLX1_KLMA_60531 or MRS4_KLMA_60041 or OAC1_KLMA_30093 or ODC2_KLMA_20795 or PET8_KLMA_20485 or TPC1_KLMA_50433 or mcfL_KLMA_80068.
- (S)-malate [cytoplasm] + citrate [extracellular] + H+ [extracellular] ⇌ (S)-malate [extracellular] + citrate [cytoplasm] + H+ [cytoplasm]. T01341 C9 (1.0Citrate(EXTR)+1.0(S)-Malate(CYTO)+1.0H+(EXTR)<=>1.0Citrate(CYTO)+1.0(S)-Malate(EXTR)+1.0H+(CYTO)), encoded by AAC_KLMA_70354 or FLX1_KLMA_60531 or KLMA_80106 or MRS4_KLMA_60041 or OAC1_KLMA_30093 or ODC2_KLMA_20795 or PET8_KLMA_20485 or PMP47A_KLMA_20592 or TPC1_KLMA_50433 or mcfL_KLMA_80068.
- (S)-malate [cytoplasm] + 2-oxoglutarate [extracellular] ⇌ (S)-malate [extracellular] + 2-oxoglutarate [cytoplasm]. T01237 C9 (1.0(S)-Malate(CYTO)+1.02-Oxoglutarate(EXTR)<=>1.0(S)-Malate(EXTR)+1.02-Oxoglutarate(CYTO)), encoded by AAC_KLMA_70354 or FLX1_KLMA_60531 or OAC1_KLMA_30093 or ODC2_KLMA_20795.
- (S)-malate [cytoplasm] + fumarate [extracellular] ⇌ (S)-malate [extracellular] + fumarate [cytoplasm]. T01247 C9 (1.0(S)-Malate(CYTO)+1.0Fumarate(EXTR)<=>1.0(S)-Malate(EXTR)+1.0Fumarate(CYTO)), encoded by OAC1_KLMA_30093 or ODC2_KLMA_20795.
- (S)-malate [cytoplasm] + oxaloacetate [extracellular] ⇌ (S)-malate [extracellular] + oxaloacetate [cytoplasm]. T01248 C9 (1.0(S)-Malate(CYTO)+1.0Oxaloacetate(EXTR)<=>1.0(S)-Malate(EXTR)+1.0Oxaloacetate(CYTO)), encoded by OAC1_KLMA_30093 or ODC2_KLMA_20795.
- (S)-malate [cytoplasm] + succinate [extracellular] ⇌ (S)-malate [extracellular] + succinate [cytoplasm]. T01249 C9 (1.0(S)-Malate(CYTO)+1.0Succinate(EXTR)<=>1.0(S)-Malate(EXTR)+1.0Succinate(CYTO)), encoded by OAC1_KLMA_30093 or ODC2_KLMA_20795.
- (S)-malate [extracellular] + phosphate [cytoplasm] ⇌ (S)-malate [cytoplasm] + phosphate [extracellular]. T01259 C9 (1.0(S)-Malate(EXTR)+1.0Orthophosphate(CYTO)<=>1.0(S)-Malate(CYTO)+1.0Orthophosphate(EXTR)), encoded by FLX1_KLMA_60531 or OAC1_KLMA_30093 or ODC2_KLMA_20795 or PET8_KLMA_20485 or TPC1_KLMA_50433.
- (S)-malate [cytoplasm] + phosphate [mitochondrion] ⇌ (S)-malate [mitochondrion] + phosphate [cytoplasm]. T01259 C4 (1.0(S)-Malate(CYTO)+1.0Orthophosphate(MITO)<=>1.0(S)-Malate(MITO)+1.0Orthophosphate(CYTO)), encoded by FLX1_KLMA_60531 or OAC1_KLMA_30093 or ODC2_KLMA_20795 or PET8_KLMA_20485 or TPC1_KLMA_50433.
- (S)-malate [extracellular] + H+ [cytoplasm] ⇌ (S)-malate [cytoplasm] + H+ [extracellular]. T01272 C9 (1.0(S)-Malate(EXTR)+1.0H+(CYTO)<=>1.0(S)-Malate(CYTO)+1.0H+(EXTR)), encoded by AAC_KLMA_70354 or FLX1_KLMA_60531 or MRS4_KLMA_60041 or OAC1_KLMA_30093 or ODC2_KLMA_20795 or PET8_KLMA_20485 or TPC1_KLMA_50433 or mcfL_KLMA_80068.
- (S)-malate [cytoplasm] + H+ [extracellular] + isocitrate [extracellular] ⇌ (S)-malate [extracellular] + H+ [cytoplasm] + isocitrate [cytoplasm]. T01342 C9 (1.0(S)-Malate(CYTO)+1.0Isocitrate(EXTR)+1.0H+(EXTR)<=>1.0(S)-Malate(EXTR)+1.0Isocitrate(CYTO)+1.0H+(CYTO)), encoded by AAC_KLMA_70354 or FLX1_KLMA_60531 or KLMA_80106 or MRS4_KLMA_60041 or OAC1_KLMA_30093 or ODC2_KLMA_20795 or PET8_KLMA_20485 or PMP47A_KLMA_20592 or TPC1_KLMA_50433 or mcfL_KLMA_80068.
- H+ [cytoplasm] + isocitrate [extracellular] ⇌ H+ [extracellular] + isocitrate [cytoplasm]. T01278 C9 (1.0Isocitrate(EXTR)+1.0H+(CYTO)<=>1.0Isocitrate(CYTO)+1.0H+(EXTR)), encoded by OAC1_KLMA_30093 or ODC2_KLMA_20795 or mcfL_KLMA_80068.
- H+ [extracellular] + isocitrate [extracellular] + phosphoenolpyruvate [cytoplasm] ⇌ H+ [cytoplasm] + isocitrate [cytoplasm] + phosphoenolpyruvate [extracellular]. T01345 C9 (1.0Isocitrate(EXTR)+1.0Phosphoenolpyruvate(CYTO)+1.0H+(EXTR)<=>1.0Isocitrate(CYTO)+1.0Phosphoenolpyruvate(EXTR)+1.0H+(CYTO)), encoded by AAC_KLMA_70354 or FLX1_KLMA_60531 or KLMA_80106 or MRS4_KLMA_60041 or OAC1_KLMA_30093 or ODC2_KLMA_20795 or PET8_KLMA_20485 or PMP47A_KLMA_20592 or TPC1_KLMA_50433 or mcfL_KLMA_80068.

Subsystem: Transport reactions (facilitated diffusion)